# Nutrient uptake > nitrogen assimilation > ammonium assimilation > glutamate synthase activities

Organism: Micromonas commoda
Source: MapMan bin assignment (PLAZA 5.0)

Nutrient uptake > nitrogen assimilation > ammonium assimilation > glutamate synthase activities > Fd-dependent glutamate synthase (Fd-GOGAT) (1):
MCO12G340

Nutrient uptake > nitrogen assimilation > ammonium assimilation > glutamate synthase activities > NADH-dependent glutamate synthase (NADH-GOGAT) (1):
- MCO07G759

Identifier: 25.1.4.2
Parent bin: Nutrient uptake > nitrogen assimilation > ammonium assimilation
Child terms with annotated genes: Nutrient uptake > nitrogen assimilation > ammonium assimilation > glutamate synthase activities > Fd-dependent glutamate synthase (Fd-GOGAT) (1); Nutrient uptake > nitrogen assimilation > ammonium assimilation > glutamate synthase activities > NADH-dependent glutamate synthase (NADH-GOGAT) (1)
